# Predicted complex PCDHA9-PCDHB14-PCDHGA10-PCDHGA12 and others
Organism: Homo sapiens
Complex Portal accession: CPX-12222

Components:
1. PCDHGA12 (Protocadherin gamma-A12, UniProt O60330)
2. PCDHB14 (Protocadherin beta-14, UniProt Q9Y5E9)
3. PCDHGA9 (Protocadherin gamma-A9, UniProt Q9Y5G4)
4. PCDHGA8 (Protocadherin gamma-A8, UniProt Q9Y5G5)
5. PCDHGA4 (Protocadherin gamma-A4, UniProt Q9Y5G9)
6. PCDHGA3 (Protocadherin gamma-A3, UniProt Q9Y5H0)
7. PCDHGA10 (Protocadherin gamma-A10, UniProt Q9Y5H3)
8. PCDHA9 (Protocadherin alpha-9, UniProt Q9Y5H5)

hu.MAP: huMAP3_14186.1
Evidence: machine learning method evidence used in automatic assertion (ECO:0008004)